Pathway: Nitrotoluene degradation - Ralstonia insidiosa
KEGG pathway rin00633
Organism: Ralstonia insidiosa (Prokaryotes > Bacteria > Betaproteobacteria > Ralstonia)
Projected from a reference pathway through KEGG orthologs, so not all of it need apply to this organism.
Class: Metabolism > Xenobiotics biodegradation and metabolism

Reactions:
  Trinitrotoluene => 4-Hydroxylamino-2,6-dinitrotoluene. Trinitrotoluene + 2 NADPH + 2 H+ <=> 4-Hydroxylamino-2,6-dinitrotoluene + 2 NADP+ + H2O (R08014, EC 1.-.-.-). Catalysed by N-ethylmaleimide reductase: morB (ACS15_2164).
  Trinitrotoluene => 4-Hydroxylamino-2,6-dinitrotoluene. Trinitrotoluene + 2 NADH + 2 H+ <=> 4-Hydroxylamino-2,6-dinitrotoluene + 2 NAD+ + H2O (R08017, EC 1.-.-.-). Catalysed by N-ethylmaleimide reductase: morB.
  Trinitrotoluene => 2-Hydroxylamino-4,6-dinitrotoluene. Trinitrotoluene + 2 NADH + 2 H+ <=> 2-Hydroxylamino-4,6-dinitrotoluene + 2 NAD+ + H2O (R08042, EC 1.-.-.-). Catalysed by N-ethylmaleimide reductase: morB.
